DUMP biosynthesis in Zhouia amylolytica AD3

Class: Pyrimidine metabolism. Proteins placed by automatic annotation (unreviewed entries).

Sub-pathway: dUMP from dCTP (dUTP route)
Step 2 of 2: dUTP diphosphatase (EC 3.6.1.23). Genes: dut (P278_29140, W2UIW7)
  dUTP + H2O = dUMP + diphosphate + H(+) [RHEA:10248]
